pyruvate fermentation to lactate

Organism: Zea mays
Source: MaizeCyc Gramene table (computationally predicted pathway/genome database)

Identifier: PWY-5481
Synonyms: pyruvic acid fermentation to L-lactic acid
Pathway class: Pyruvate Fermentation to Lactate
Evidence in the reference record: computational

Summary (from the reference record of this pathway):
Pyruvate, the final product of glycolysis, is often converted to lactate in the absence of oxygen. The reaction helps the organism alleviate excess of reducing power in the form of NADH. The enzyme catalyzing this reaction, lactate dehydrogenase, is found in most organisms, including both prokaryotes and eukaryotes. Although there is evidence for protein with similarity to lactate dehydrogenase in Arabidopsis, the biochemical activity and biological importance of this enzyme has not been characterized in this species. But, there is evidence that lactose dehydrogenase transcripts are up-regulated in other plant species, such as tomato, under anoxic conditions. An accompanying rise in lactate dehydrogenase activity occurs under these conditions [PMID 9426593]. pyruvate, the final product of glycolysis, is often converted to lactate in the absence of oxygen. The reaction helps the organism alleviate excess of reducing power in the form of NADH. The enzyme catalyzing this reaction, lactate dehydrogenase, is found in most organisms, including both prokaryotes and eukaryotes.

Reaction steps:
1. pyruvate + NADH + H+ <=> (S)-lactate + NAD+ (EC 1.1.1.27; L-LACTATE-DEHYDROGENASE-RXN)
   enzyme: Small monomeric GTPase, encoded by GBWI-63040
   enzyme: Alcohol dehydrogenase, encoded by GBWI-68687
   enzyme: Malate dehydrogenase, encoded by GBWI-58343, GBWI-74460, GBWI-78096, GBWI-61799, GBWI-86354
   enzyme: L-lactate dehydrogenase, encoded by GBWI-64126, GBWI-65971, GBWI-57090, GBWI-87607, GBWI-76711
   enzyme: Glycerol-3-phosphate dehydrogenase (NAD(+)), encoded by GBWI-65972
   enzyme: Sucrose-phosphate synthase, encoded by GBWI-75382

Genes (14): GBWI-63040, GBWI-68687, GBWI-58343, GBWI-64126, GBWI-65972, GBWI-74460, GBWI-65971, GBWI-57090, GBWI-87607, GBWI-76711, GBWI-78096, GBWI-61799, GBWI-75382, GBWI-86354
